# Vesicle trafficking > post-Golgi trafficking > vesicle tethering > RAB-GTPase membrane association > RAB-GTPase geranylgeranyltransferase (RGT) complex

Organism: Citrus clementina
Source: MapMan bin assignment (PLAZA 5.0)

Vesicle trafficking > post-Golgi trafficking > vesicle tethering > RAB-GTPase membrane association > RAB-GTPase geranylgeranyltransferase (RGT) complex > subunit alpha (1):
- LOC18040747 (geranylgeranyl transferase type-2 subunit alpha 1)

Vesicle trafficking > post-Golgi trafficking > vesicle tethering > RAB-GTPase membrane association > RAB-GTPase geranylgeranyltransferase (RGT) complex > subunit beta (1):
- LOC18053096 (geranylgeranyl transferase type-2 subunit beta 1)

Vesicle trafficking > post-Golgi trafficking > vesicle tethering > RAB-GTPase membrane association > RAB-GTPase geranylgeranyltransferase (RGT) complex > accessory subunit (1):
- LOC18037203 (rab escort protein 1)

Identifier: 22.3.4.4.1
Parent bin: Vesicle trafficking > post-Golgi trafficking > vesicle tethering > RAB-GTPase membrane association
Child terms with annotated genes: Vesicle trafficking > post-Golgi trafficking > vesicle tethering > RAB-GTPase membrane association > RAB-GTPase geranylgeranyltransferase (RGT) complex > subunit alpha (1); Vesicle trafficking > post-Golgi trafficking > vesicle tethering > RAB-GTPase membrane association > RAB-GTPase geranylgeranyltransferase (RGT) complex > subunit beta (1); Vesicle trafficking > post-Golgi trafficking > vesicle tethering > RAB-GTPase membrane association > RAB-GTPase geranylgeranyltransferase (RGT) complex > accessory subunit (1)
